AMP biosynthesis via salvage pathway in Enterobacillus tribolii

Class: Purine metabolism. Proteins placed by automatic annotation (unreviewed entries).

Sub-pathway: AMP from ADP
Step 1 of 1: adenylate kinase (EC 2.7.4.3). Genes: adk (C8D90_104306, A0A370QSB3)
  AMP + ATP = 2 ADP [RHEA:12973]

Sub-pathway: AMP from adenine
Step 1 of 1: adenine phosphoribosyltransferase (EC 2.4.2.7). Genes: apt (C8D90_104313, A0A370QTA2)
  AMP + diphosphate = 5-phospho-alpha-D-ribose 1-diphosphate + adenine [RHEA:16609]
